Carbohydrate-active enzymes of one genome, by CAZy family (locus or protein name [GenBank protein]).
Glycoside Hydrolases (GH) in 25 proteins; GlycosylTransferases (GT) in 31 proteins; Carbohydrate Esterases (CE) in 2 proteins; Carbohydrate-Binding Modules (CBM) in 5 proteins

GH2
  NY148_00170 [WCG01175.1]
  NY148_06230 [WCG00377.1]
  NY148_05150 [WCG00194.1]
GH3
  NY148_00065 [WCG01158.1]
GH13
  NY148_08175 [WCG00738.1]
  NY148_05145 [WCG00193.1]
GH20
  NY148_00210 [WCG01183.1]
GH23
  NY148_03750 [WCG01823.1]
GH23+CBM50
  NY148_00665 [WCG01263.1]
GH24
  NY148_03410 [WCG01765.1]
GH27
  NY148_00390 [WCG01218.1]
GH29
  NY148_08565 [WCG00809.1]
  NY148_07950 [WCG00696.1]
GH33
  NY148_07600 [WCG00631.1]
GH57
  NY148_01540 [WCG01430.1]
GH73+CBM50+CBM50
  NY148_00355 [WCG01211.1]
GH92
  NY148_01430 [WCG01408.1]
  NY148_05120 [WCG02073.1]
  NY148_04805 [WCG02016.1]
  NY148_01435 [WCG01409.1]
GH108
  NY148_07855 [WCG00678.1]
GH109
  NY148_06235 [WCG00378.1]
GH133
  NY148_01550 [WCG01431.1]
GH171
  NY148_01095 [WCG01344.1]
GT2
  NY148_07845 [WCG00676.1]
  NY148_05840 [WCG00306.1]
  NY148_07665 [WCG00644.1]
  NY148_00560 [WCG01243.1]
  NY148_05050 [WCG02060.1]
  NY148_01225 [WCG01370.1]
  NY148_07770 [WCG02131.1]
  NY148_04050 [WCG02099.1]
  NY148_08550 [WCG00806.1]
  NY148_08115 [WCG00729.1]
  NY148_10435 [WCG01141.1]
GT3
  NY148_04485 [WCG01958.1]
GT4
  NY148_00610 [WCG01253.1]
  NY148_04020 [WCG01874.1]
  NY148_00520 [WCG01235.1]
  NY148_02945 [WCG01683.1]
  NY148_01545 [WCG02080.1]
  NY148_04045 [WCG01879.1]
  NY148_02940 [WCG01682.1]
GT5
  NY148_08355 (fragment) [WCG00771.1]
GT9
  NY148_04000 [WCG01870.1]
GT19
  NY148_10130 (LpxB) [WCG01092.1]
GT26
  NY148_00565 [WCG01244.1]
GT28
  NY148_06585 (MurG) [WCG00443.1]
GT30
  NY148_02065 [WCG01524.1]
GT35
  NY148_06075 (GlgP) [WCG00349.1]
GT51
  NY148_05630 [WCG00271.1]
GT119
  NY148_06590 [WCG00444.1]
  NY148_02725 (RodA) [WCG01642.1]
GT122
  NY148_04040 [WCG01878.1]
GTnc
  NY148_05195 [WCG00202.1]
CE4
  NY148_10050 [WCG01078.1]
CE11
  NY148_00330 [WCG01206.1]
CBM20+CBM20+GH77
  NY148_05760 [WCG00294.1]
CBM50
  NY148_10270 [WCG01117.1]
CBM50+CBM50
  NY148_10075 [WCG01083.1]

The entry described above is Porphyromonas gingivalis A7436-C.